MapMan bin: Protein homeostasis > ubiquitin-proteasome system > ubiquitin-fold protein deconjugation > RUB deconjugation > COP9 signalosome complex
Species: Panicum hallii
Database: MapMan bin assignment (PLAZA 5.0)
Identifier: 19.2.3.3.1
Parent bin: Protein homeostasis > ubiquitin-proteasome system > ubiquitin-fold protein deconjugation > RUB deconjugation
Child terms with annotated genes: Protein homeostasis > ubiquitin-proteasome system > ubiquitin-fold protein deconjugation > RUB deconjugation > COP9 signalosome complex > component CSN1 (1); Protein homeostasis > ubiquitin-proteasome system > ubiquitin-fold protein deconjugation > RUB deconjugation > COP9 signalosome complex > component CSN2 (1); Protein homeostasis > ubiquitin-proteasome system > ubiquitin-fold protein deconjugation > RUB deconjugation > COP9 signalosome complex > component CSN3 (1); Protein homeostasis > ubiquitin-proteasome system > ubiquitin-fold protein deconjugation > RUB deconjugation > COP9 signalosome complex > component CSN4 (1); Protein homeostasis > ubiquitin-proteasome system > ubiquitin-fold protein deconjugation > RUB deconjugation > COP9 signalosome complex > component CSN5 (1); Protein homeostasis > ubiquitin-proteasome system > ubiquitin-fold protein deconjugation > RUB deconjugation > COP9 signalosome complex > component CSN6 (1); Protein homeostasis > ubiquitin-proteasome system > ubiquitin-fold protein deconjugation > RUB deconjugation > COP9 signalosome complex > component CSN7 (1); Protein homeostasis > ubiquitin-proteasome system > ubiquitin-fold protein deconjugation > RUB deconjugation > COP9 signalosome complex > component CSN8 (1)

Protein homeostasis > ubiquitin-proteasome system > ubiquitin-fold protein deconjugation > RUB deconjugation > COP9 signalosome complex > component CSN1 (1):
Pahal.9G631600

Protein homeostasis > ubiquitin-proteasome system > ubiquitin-fold protein deconjugation > RUB deconjugation > COP9 signalosome complex > component CSN2 (1):
Pahal.5G410100

Protein homeostasis > ubiquitin-proteasome system > ubiquitin-fold protein deconjugation > RUB deconjugation > COP9 signalosome complex > component CSN3 (1):
- Pahal.6G017500

Protein homeostasis > ubiquitin-proteasome system > ubiquitin-fold protein deconjugation > RUB deconjugation > COP9 signalosome complex > component CSN4 (1):
- Pahal.9G567000

Protein homeostasis > ubiquitin-proteasome system > ubiquitin-fold protein deconjugation > RUB deconjugation > COP9 signalosome complex > component CSN5 (1):
Pahal.7G320000

Protein homeostasis > ubiquitin-proteasome system > ubiquitin-fold protein deconjugation > RUB deconjugation > COP9 signalosome complex > component CSN6 (1):
Pahal.6G251800

Protein homeostasis > ubiquitin-proteasome system > ubiquitin-fold protein deconjugation > RUB deconjugation > COP9 signalosome complex > component CSN7 (1):
- Pahal.2G377100

Protein homeostasis > ubiquitin-proteasome system > ubiquitin-fold protein deconjugation > RUB deconjugation > COP9 signalosome complex > component CSN8 (1):
Pahal.9G606400
